Organism: Paracoccus methylarcula. Proteins placed by automatic annotation (unreviewed entries).

Sub-pathway: formate from formaldehyde (glutathione route)
Step 1 of 3: S-(hydroxymethyl)glutathione synthase (EC 4.4.1.22). Genes: gfa (A7A09_009765, A0A422QXQ6), gfa (A7A09_002310, A0A422R1X6)
  S-(hydroxymethyl)glutathione = glutathione + formaldehyde [RHEA:22488]

Pathway: formaldehyde degradation (one-carbon metabolism) in Paracoccus methylarcula.
